Organism: Acanthaster planci. Proteins placed by automatic annotation (unreviewed entries).

Sub-pathway: AMP from IMP
Step 1 of 2: adenylosuccinate synthase (EC 6.3.4.4). Genes: LOC110983967 (A0A8B7Z1C8)
  IMP + L-aspartate + GTP = N(6)-(1,2-dicarboxyethyl)-AMP + GDP + phosphate + 2 H(+) [RHEA:15753]
Step 2 of 2: adenylosuccinate lyase (EC 4.3.2.2). Genes: LOC110980289 (A0A8B7YIV5)
  N(6)-(1,2-dicarboxyethyl)-AMP = fumarate + AMP [RHEA:16853]
  (2S)-2-[5-amino-1-(5-phospho-beta-D-ribosyl)imidazole-4-carboxamido]succinate = 5-amino-1-(5-phospho-beta-D-ribosyl)imidazole-4-carboxamide + fumarate [RHEA:23920]

Pathway: AMP biosynthesis via de novo pathway (purine metabolism) in Acanthaster planci.
